L-leucine biosynthesis in Methanolobus tindarius DSM 2278

Class: Amino-acid biosynthesis. Proteins placed by automatic annotation (unreviewed entries).

Sub-pathway: L-leucine from 3-methyl-2-oxobutanoate
Step 2 of 4: 3-isopropylmalate dehydratase (EC 4.2.1.33). Genes: leuC (MettiDRAFT_0431, W9DTL8), leuD (MettiDRAFT_1321, W9DW19), leuC (MettiDRAFT_1629, W9DXN5)
  (2R,3S)-3-isopropylmalate = (2S)-2-isopropylmalate [RHEA:32287]
Step 4 of 4: branched-chain-amino-acid transaminase (EC 2.6.1.42). Genes: ilvE (MettiDRAFT_1710, W9DRQ9)
  L-valine + 2-oxoglutarate = 3-methyl-2-oxobutanoate + L-glutamate [RHEA:24813]
  L-isoleucine + 2-oxoglutarate = (S)-3-methyl-2-oxopentanoate + L-glutamate [RHEA:24801]
  L-leucine + 2-oxoglutarate = 4-methyl-2-oxopentanoate + L-glutamate [RHEA:18321]
